Organism: Vibrio rumoiensis 1S-45. Proteins placed by automatic annotation (unreviewed entries).

Sub-pathway: D-glyceraldehyde 3-phosphate and glycerone phosphate from D-glucose
Step 2 of 4: glucose-6-phosphate isomerase (EC 5.3.1.9). Genes: pgi (A1QC_09555, A0A1E5E1Q5)
  alpha-D-glucose 6-phosphate = beta-D-fructose 6-phosphate [RHEA:11816]
Step 3 of 4: 6-phosphofructokinase (EC 2.7.1.11). Genes: pfkA (A1QC_03320, A0A1E5E6F8)
  beta-D-fructose 6-phosphate + ATP = beta-D-fructose 1,6-bisphosphate + ADP + H(+) [RHEA:16109]
Step 4 of 4: fructose-bisphosphate aldolase (EC 4.1.2.13). Genes: A1QC_14435 (A0A1E5E583)
  beta-D-fructose 1,6-bisphosphate = D-glyceraldehyde 3-phosphate + dihydroxyacetone phosphate [RHEA:14729]

Sub-pathway: D-glyceraldehyde 3-phosphate from glycerone phosphate
Step 1 of 1: triose-phosphate isomerase (EC 5.3.1.1). Genes: tpiA (A1QC_03325, A0A1E5E6A3)
  D-glyceraldehyde 3-phosphate = dihydroxyacetone phosphate [RHEA:18585]

Sub-pathway: pyruvate from D-glyceraldehyde 3-phosphate
Step 2 of 5: phosphoglycerate kinase (EC 2.7.2.3). Genes: pgk (A1QC_14430, A0A1E5E4J1)
  (2R)-3-phosphoglycerate + ATP = (2R)-3-phospho-glyceroyl phosphate + ADP [RHEA:14801]
Step 3 of 5: phosphoglycerate mutase (2,3-diphosphoglycerate-dependent) (EC 5.4.2.11); phosphoglycerate mutase (2,3-diphosphoglycerate-independent) (EC 5.4.2.12). Genes: gpmI (A1QC_02890, A0A1E5DZF9)
  (2R)-2-phosphoglycerate = (2R)-3-phosphoglycerate [RHEA:15901]
Step 4 of 5: phosphopyruvate hydratase (EC 4.2.1.11). Genes: eno (A1QC_14600, A0A1E5E591)
  (2R)-2-phosphoglycerate = phosphoenolpyruvate + H2O [RHEA:10164]
Step 5 of 5: pyruvate kinase (EC 2.7.1.40). Genes: A1QC_12835 (A0A1E5DYU4), A1QC_00695 (A0A1E5E3K6)
  pyruvate + ATP = phosphoenolpyruvate + ADP + H(+) [RHEA:18157]

Pathway: glycolysis (carbohydrate degradation) in Vibrio rumoiensis 1S-45.
